Organism: Solanum melongena
Source: PlantRegMap (part 2 of 2)
Method: promoter scan with the factor's binding motif, no further support

Genes with the motif in their promoter, continued:
Sme2.5_01402.1_g00004.1, Sme2.5_02358.1_g00004.1, Sme2.5_06928.1_g00001.1, Sme2.5_01678.1_g00002.1, Sme2.5_03469.1_g00005.1, Sme2.5_06920.1_g00003.1, Sme2.5_02593.1_g00002.1, Sme2.5_04861.1_g00005.1, Sme2.5_02123.1_g00012.1, Sme2.5_00545.1_g00004.1, Sme2.5_01747.1_g00002.1, Sme2.5_17745.1_g00001.1, Sme2.5_05453.1_g00004.1, Sme2.5_01479.1_g00006.1, Sme2.5_03016.1_g00004.1, Sme2.5_08395.1_g00002.1, Sme2.5_00955.1_g00016.1, Sme2.5_00821.1_g00013.1, Sme2.5_00302.1_g00010.1, Sme2.5_16222.1_g00001.1, Sme2.5_03697.1_g00003.1, Sme2.5_00596.1_g00011.1, Sme2.5_01297.1_g00005.1, Sme2.5_03670.1_g00004.1, Sme2.5_24898.1_g00001.1,
Sme2.5_01264.1_g00008.1, Sme2.5_00188.1_g00008.1, Sme2.5_03049.1_g00012.1, Sme2.5_04281.1_g00004.1, Sme2.5_08486.1_g00004.1, Sme2.5_12211.1_g00004.1, Sme2.5_09885.1_g00001.1, Sme2.5_09450.1_g00002.1, Sme2.5_03651.1_g00004.1, Sme2.5_00751.1_g00013.1, Sme2.5_06047.1_g00001.1, Sme2.5_13326.1_g00002.1, Sme2.5_06625.1_g00001.1, Sme2.5_03425.1_g00002.1, Sme2.5_10437.1_g00001.1, Sme2.5_18544.1_g00001.1, Sme2.5_02570.1_g00004.1, Sme2.5_07881.1_g00001.1, Sme2.5_02639.1_g00002.1, Sme2.5_00144.1_g00025.1, Sme2.5_02143.1_g00001.1, Sme2.5_09124.1_g00001.1, Sme2.5_04028.1_g00006.1, Sme2.5_00226.1_g00027.1, Sme2.5_19050.1_g00001.1,
Sme2.5_00493.1_g00001.1, Sme2.5_03937.1_g00002.1, Sme2.5_06203.1_g00003.1, Sme2.5_02102.1_g00007.1, Sme2.5_10267.1_g00002.1, Sme2.5_03054.1_g00003.1, Sme2.5_00363.1_g00013.1, Sme2.5_03535.1_g00003.1, Sme2.5_07244.1_g00003.1, Sme2.5_11478.1_g00001.1, Sme2.5_18854.1_g00002.1, Sme2.5_01421.1_g00010.1, Sme2.5_09072.1_g00009.1, Sme2.5_06791.1_g00003.1, Sme2.5_01915.1_g00004.1, Sme2.5_04294.1_g00003.1, Sme2.5_02342.1_g00007.1, Sme2.5_05184.1_g00005.1, Sme2.5_00150.1_g00014.1, Sme2.5_07776.1_g00002.1, Sme2.5_00226.1_g00012.1, Sme2.5_04617.1_g00002.1, Sme2.5_04525.1_g00003.1, Sme2.5_13252.1_g00001.1, Sme2.5_15284.1_g00002.1,
Sme2.5_01974.1_g00003.1, Sme2.5_04785.1_g00005.1, Sme2.5_06823.1_g00002.1, Sme2.5_00655.1_g00002.1, Sme2.5_01817.1_g00012.1, Sme2.5_08548.1_g00001.1, Sme2.5_08959.1_g00002.1, Sme2.5_02151.1_g00014.1, Sme2.5_01217.1_g00007.1, Sme2.5_00399.1_g00005.1, Sme2.5_01623.1_g00002.1, Sme2.5_04270.1_g00010.1, Sme2.5_03321.1_g00008.1, Sme2.5_05388.1_g00005.1, Sme2.5_04794.1_g00009.1, Sme2.5_13153.1_g00001.1, Sme2.5_01053.1_g00010.1, Sme2.5_00113.1_g00010.1, Sme2.5_06262.1_g00003.1, Sme2.5_05289.1_g00003.1, Sme2.5_04603.1_g00002.1, Sme2.5_00309.1_g00017.1, Sme2.5_05790.1_g00005.1, Sme2.5_00846.1_g00009.1, Sme2.5_08193.1_g00003.1,
Sme2.5_08063.1_g00004.1, Sme2.5_05946.1_g00001.1, Sme2.5_06373.1_g00003.1, Sme2.5_02631.1_g00001.1, Sme2.5_05363.1_g00001.1, Sme2.5_00178.1_g00021.1, Sme2.5_00478.1_g00004.1, Sme2.5_02206.1_g00008.1, Sme2.5_01166.1_g00004.1, Sme2.5_05677.1_g00005.1, Sme2.5_01974.1_g00007.1, Sme2.5_06483.1_g00001.1, Sme2.5_05050.1_g00001.1, Sme2.5_08701.1_g00002.1, Sme2.5_01826.1_g00002.1, Sme2.5_05637.1_g00002.1, Sme2.5_00675.1_g00005.1, Sme2.5_00226.1_g00020.1, Sme2.5_28060.1_g00001.1, Sme2.5_13461.1_g00001.1, Sme2.5_05946.1_g00002.1, Sme2.5_00371.1_g00008.1, Sme2.5_06126.1_g00002.1, Sme2.5_07628.1_g00003.1, Sme2.5_00009.1_g00029.1,
Sme2.5_09849.1_g00001.1, Sme2.5_01250.1_g00012.1, Sme2.5_09206.1_g00004.1, Sme2.5_16567.1_g00001.1, Sme2.5_01157.1_g00003.1, Sme2.5_05289.1_g00004.1, Sme2.5_09063.1_g00005.1, Sme2.5_09679.1_g00002.1, Sme2.5_01931.1_g00005.1, Sme2.5_09638.1_g00001.1, Sme2.5_01563.1_g00006.1, Sme2.5_07996.1_g00003.1, Sme2.5_00607.1_g00002.1, Sme2.5_08109.1_g00004.1, Sme2.5_03224.1_g00004.1, Sme2.5_16342.1_g00001.1, Sme2.5_10992.1_g00001.1, Sme2.5_00019.1_g00027.1, Sme2.5_09018.1_g00001.1, Sme2.5_01323.1_g00002.1, Sme2.5_10366.1_g00001.1, Sme2.5_02079.1_g00003.1, Sme2.5_04677.1_g00003.1, Sme2.5_00001.1_g00013.1, Sme2.5_05697.1_g00003.1,
Sme2.5_15345.1_g00002.1, Sme2.5_10338.1_g00003.1, Sme2.5_02892.1_g00001.1, Sme2.5_08116.1_g00001.1, Sme2.5_01490.1_g00004.1, Sme2.5_28812.1_g00001.1, Sme2.5_16317.1_g00002.1, Sme2.5_02879.1_g00004.1, Sme2.5_04908.1_g00002.1, Sme2.5_06084.1_g00004.1, Sme2.5_12031.1_g00003.1, Sme2.5_00352.1_g00002.1, Sme2.5_06237.1_g00003.1, Sme2.5_07686.1_g00002.1, Sme2.5_03262.1_g00005.1, Sme2.5_00105.1_g00030.1, Sme2.5_19589.1_g00002.1, Sme2.5_15500.1_g00002.1, Sme2.5_14254.1_g00001.1, Sme2.5_12050.1_g00001.1, Sme2.5_00870.1_g00013.1, Sme2.5_02470.1_g00004.1, Sme2.5_10833.1_g00002.1, Sme2.5_00063.1_g00009.1, Sme2.5_05937.1_g00001.1,
Sme2.5_21827.1_g00001.1, Sme2.5_07509.1_g00001.1, Sme2.5_05181.1_g00003.1, Sme2.5_11237.1_g00001.1, Sme2.5_01306.1_g00009.1, Sme2.5_02994.1_g00002.1, Sme2.5_02936.1_g00005.1, Sme2.5_02728.1_g00007.1, Sme2.5_02056.1_g00004.1, Sme2.5_20964.1_g00001.1, Sme2.5_15546.1_g00001.1, Sme2.5_20165.1_g00002.1, Sme2.5_00012.1_g00026.1, Sme2.5_06406.1_g00005.1, Sme2.5_02274.1_g00006.1, Sme2.5_11705.1_g00001.1, Sme2.5_03769.1_g00004.1, Sme2.5_05115.1_g00009.1, Sme2.5_02516.1_g00005.1, Sme2.5_08512.1_g00001.1, Sme2.5_05642.1_g00003.1, Sme2.5_01209.1_g00004.1, Sme2.5_07677.1_g00008.1, Sme2.5_02751.1_g00004.1, Sme2.5_00161.1_g00006.1,
Sme2.5_04309.1_g00002.1, Sme2.5_16581.1_g00002.1, Sme2.5_01904.1_g00003.1, Sme2.5_03818.1_g00002.1, Sme2.5_25306.1_g00001.1, Sme2.5_11540.1_g00002.1, Sme2.5_05744.1_g00002.1, Sme2.5_02311.1_g00006.1, Sme2.5_18094.1_g00001.1, Sme2.5_00342.1_g00012.1, Sme2.5_02750.1_g00008.1, Sme2.5_01986.1_g00009.1, Sme2.5_07895.1_g00002.1, Sme2.5_08344.1_g00004.1, Sme2.5_25816.1_g00001.1, Sme2.5_08993.1_g00005.1, Sme2.5_04344.1_g00003.1, Sme2.5_01934.1_g00007.1, Sme2.5_07771.1_g00005.1, Sme2.5_02079.1_g00006.1, Sme2.5_07104.1_g00002.1, Sme2.5_13202.1_g00002.1, Sme2.5_00141.1_g00004.1, Sme2.5_00328.1_g00009.1, Sme2.5_03770.1_g00005.1,
Sme2.5_00456.1_g00008.1, Sme2.5_00763.1_g00009.1, Sme2.5_00888.1_g00004.1, Sme2.5_05384.1_g00004.1, Sme2.5_02138.1_g00005.1, Sme2.5_04305.1_g00002.1, Sme2.5_02239.1_g00005.1, Sme2.5_00938.1_g00010.1, Sme2.5_06441.1_g00001.1, Sme2.5_05678.1_g00001.1, Sme2.5_06484.1_g00014.1, Sme2.5_09211.1_g00002.1, Sme2.5_00222.1_g00017.1, Sme2.5_00345.1_g00003.1, Sme2.5_02255.1_g00005.1, Sme2.5_00229.1_g00014.1, Sme2.5_04670.1_g00004.1, Sme2.5_00951.1_g00006.1, Sme2.5_00036.1_g00026.1, Sme2.5_28262.1_g00001.1, Sme2.5_00794.1_g00005.1, Sme2.5_14346.1_g00002.1, Sme2.5_02913.1_g00002.1, Sme2.5_15670.1_g00002.1, Sme2.5_00148.1_g00014.1,
Sme2.5_00879.1_g00005.1, Sme2.5_00330.1_g00013.1, Sme2.5_05507.1_g00003.1, Sme2.5_01157.1_g00008.1, Sme2.5_10209.1_g00001.1, Sme2.5_18907.1_g00001.1, Sme2.5_12416.1_g00001.1, Sme2.5_33401.1_g00001.1, Sme2.5_03993.1_g00007.1, Sme2.5_01466.1_g00006.1, Sme2.5_07159.1_g00001.1, Sme2.5_07168.1_g00001.1, Sme2.5_05902.1_g00001.1, Sme2.5_03029.1_g00004.1, Sme2.5_06523.1_g00001.1, Sme2.5_01069.1_g00003.1, Sme2.5_01216.1_g00005.1, Sme2.5_20123.1_g00001.1, Sme2.5_00307.1_g00020.1, Sme2.5_02753.1_g00004.1, Sme2.5_00455.1_g00017.1, Sme2.5_00717.1_g00001.1, Sme2.5_07594.1_g00002.1, Sme2.5_16538.1_g00002.1, Sme2.5_01492.1_g00005.1,
Sme2.5_02975.1_g00005.1, Sme2.5_05026.1_g00007.1, Sme2.5_05318.1_g00005.1, Sme2.5_01349.1_g00002.1, Sme2.5_04267.1_g00005.1, Sme2.5_03694.1_g00002.1, Sme2.5_18511.1_g00001.1, Sme2.5_04935.1_g00001.1, Sme2.5_01218.1_g00012.1, Sme2.5_00382.1_g00012.1, Sme2.5_01189.1_g00007.1, Sme2.5_04670.1_g00001.1, Sme2.5_03068.1_g00005.1, Sme2.5_00027.1_g00004.1, Sme2.5_00687.1_g00015.1, Sme2.5_05312.1_g00005.1, Sme2.5_01428.1_g00012.1, Sme2.5_01054.1_g00016.1, Sme2.5_06189.1_g00004.1, Sme2.5_04418.1_g00006.1, Sme2.5_01012.1_g00003.1, Sme2.5_00103.1_g00023.1, Sme2.5_02897.1_g00006.1, Sme2.5_00938.1_g00009.1, Sme2.5_10930.1_g00004.1,
Sme2.5_03203.1_g00008.1, Sme2.5_14174.1_g00003.1, Sme2.5_21301.1_g00002.1, Sme2.5_00405.1_g00016.1, Sme2.5_00734.1_g00003.1, Sme2.5_01769.1_g00002.1, Sme2.5_03560.1_g00003.1, Sme2.5_04775.1_g00006.1, Sme2.5_01624.1_g00006.1, Sme2.5_01194.1_g00006.1, Sme2.5_00378.1_g00002.1, Sme2.5_20072.1_g00001.1, Sme2.5_00980.1_g00002.1, Sme2.5_23071.1_g00001.1, Sme2.5_18871.1_g00001.1, Sme2.5_01878.1_g00005.1, Sme2.5_01342.1_g00008.1, Sme2.5_02291.1_g00001.1, Sme2.5_02636.1_g00007.1, Sme2.5_21433.1_g00001.1, Sme2.5_01009.1_g00007.1, Sme2.5_01905.1_g00002.1, Sme2.5_02350.1_g00003.1, Sme2.5_17459.1_g00001.1, Sme2.5_01550.1_g00001.1,
Sme2.5_07218.1_g00003.1, Sme2.5_00738.1_g00004.1, Sme2.5_18649.1_g00001.1, Sme2.5_02473.1_g00001.1, Sme2.5_05387.1_g00007.1, Sme2.5_06278.1_g00004.1, Sme2.5_00166.1_g00028.1, Sme2.5_14669.1_g00002.1, Sme2.5_01965.1_g00003.1, Sme2.5_01682.1_g00007.1, Sme2.5_00281.1_g00007.1, Sme2.5_00207.1_g00007.1, Sme2.5_02598.1_g00001.1, Sme2.5_08242.1_g00001.1, Sme2.5_05384.1_g00005.1, Sme2.5_07343.1_g00004.1, Sme2.5_22318.1_g00001.1, Sme2.5_12046.1_g00003.1, Sme2.5_00651.1_g00009.1, Sme2.5_06543.1_g00001.1, Sme2.5_05683.1_g00003.1, Sme2.5_06411.1_g00003.1, Sme2.5_09206.1_g00003.1, Sme2.5_13021.1_g00001.1, Sme2.5_00378.1_g00003.1,
Sme2.5_09935.1_g00002.1, Sme2.5_00954.1_g00001.1, Sme2.5_05118.1_g00005.1, Sme2.5_03283.1_g00008.1, Sme2.5_02183.1_g00007.1, Sme2.5_15600.1_g00001.1, Sme2.5_08158.1_g00002.1, Sme2.5_00045.1_g00006.1, Sme2.5_01693.1_g00007.1, Sme2.5_00273.1_g00009.1, Sme2.5_13145.1_g00001.1, Sme2.5_11727.1_g00001.1, Sme2.5_32096.1_g00001.1, Sme2.5_00357.1_g00012.1, Sme2.5_14676.1_g00003.1, Sme2.5_09772.1_g00002.1, Sme2.5_01503.1_g00012.1, Sme2.5_02664.1_g00005.1, Sme2.5_00706.1_g00009.1, Sme2.5_09885.1_g00002.1, Sme2.5_01149.1_g00003.1, Sme2.5_02669.1_g00006.1, Sme2.5_02709.1_g00007.1, Sme2.5_14722.1_g00001.1, Sme2.5_01462.1_g00012.1,
Sme2.5_02609.1_g00004.1, Sme2.5_00230.1_g00013.1, Sme2.5_03648.1_g00002.1, Sme2.5_13173.1_g00001.1, Sme2.5_00607.1_g00004.1, Sme2.5_00493.1_g00003.1, Sme2.5_08728.1_g00003.1, Sme2.5_06404.1_g00001.1, Sme2.5_07835.1_g00003.1, Sme2.5_01582.1_g00003.1, Sme2.5_01036.1_g00010.1, Sme2.5_00373.1_g00005.1, Sme2.5_13016.1_g00001.1, Sme2.5_00069.1_g00017.1, Sme2.5_14236.1_g00001.1, Sme2.5_14130.1_g00001.1, Sme2.5_02864.1_g00002.1, Sme2.5_06164.1_g00003.1, Sme2.5_06415.1_g00002.1, Sme2.5_03615.1_g00007.1, Sme2.5_02862.1_g00003.1, Sme2.5_04306.1_g00007.1, Sme2.5_00547.1_g00011.1, Sme2.5_00208.1_g00011.1, Sme2.5_11579.1_g00002.1,
Sme2.5_18228.1_g00001.1, Sme2.5_00603.1_g00017.1, Sme2.5_07334.1_g00002.1, Sme2.5_01061.1_g00010.1, Sme2.5_03325.1_g00002.1, Sme2.5_00166.1_g00027.1, Sme2.5_04686.1_g00003.1, Sme2.5_12536.1_g00001.1, Sme2.5_00528.1_g00005.1, Sme2.5_11110.1_g00001.1, Sme2.5_02142.1_g00003.1, Sme2.5_00350.1_g00012.1, Sme2.5_30781.1_g00001.1, Sme2.5_03553.1_g00004.1, Sme2.5_19309.1_g00001.1, Sme2.5_07159.1_g00003.1, Sme2.5_03550.1_g00001.1, Sme2.5_09488.1_g00002.1, Sme2.5_25961.1_g00001.1, Sme2.5_11569.1_g00002.1, Sme2.5_02494.1_g00003.1, Sme2.5_02017.1_g00012.1, Sme2.5_11151.1_g00004.1, Sme2.5_00019.1_g00028.1, Sme2.5_09611.1_g00002.1,
Sme2.5_05037.1_g00007.1, Sme2.5_04470.1_g00003.1, Sme2.5_02899.1_g00001.1, Sme2.5_03586.1_g00001.1, Sme2.5_01906.1_g00003.1, Sme2.5_03872.1_g00002.1, Sme2.5_05980.1_g00001.1, Sme2.5_00342.1_g00011.1, Sme2.5_08749.1_g00001.1, Sme2.5_00703.1_g00014.1, Sme2.5_00952.1_g00012.1, Sme2.5_00290.1_g00009.1, Sme2.5_00120.1_g00015.1, Sme2.5_03521.1_g00008.1, Sme2.5_11606.1_g00002.1, Sme2.5_00717.1_g00009.1, Sme2.5_11745.1_g00001.1, Sme2.5_11450.1_g00003.1, Sme2.5_08874.1_g00003.1, Sme2.5_06200.1_g00002.1, Sme2.5_00018.1_g00017.1, Sme2.5_10514.1_g00002.1, Sme2.5_01944.1_g00007.1, Sme2.5_00917.1_g00005.1, Sme2.5_03501.1_g00004.1,
Sme2.5_04848.1_g00006.1, Sme2.5_00122.1_g00022.1, Sme2.5_02240.1_g00003.1, Sme2.5_06107.1_g00004.1, Sme2.5_01253.1_g00011.1, Sme2.5_01760.1_g00004.1, Sme2.5_02962.1_g00007.1, Sme2.5_13386.1_g00001.1, Sme2.5_06463.1_g00004.1, Sme2.5_01210.1_g00013.1, Sme2.5_18318.1_g00001.1, Sme2.5_08561.1_g00005.1, Sme2.5_13252.1_g00004.1, Sme2.5_14556.1_g00001.1, Sme2.5_07454.1_g00005.1, Sme2.5_07005.1_g00003.1, Sme2.5_00906.1_g00011.1, Sme2.5_17787.1_g00001.1, Sme2.5_02329.1_g00005.1, Sme2.5_06039.1_g00004.1, Sme2.5_02014.1_g00003.1, Sme2.5_02416.1_g00008.1, Sme2.5_10024.1_g00003.1, Sme2.5_16439.1_g00002.1, Sme2.5_12843.1_g00002.1,
Sme2.5_03860.1_g00005.1, Sme2.5_00170.1_g00014.1, Sme2.5_03661.1_g00006.1, Sme2.5_04311.1_g00003.1, Sme2.5_15375.1_g00002.1, Sme2.5_00404.1_g00008.1, Sme2.5_00985.1_g00011.1, Sme2.5_00290.1_g00004.1, Sme2.5_01209.1_g00005.1, Sme2.5_01216.1_g00014.1, Sme2.5_00143.1_g00007.1, Sme2.5_11142.1_g00002.1, Sme2.5_05047.1_g00005.1, Sme2.5_02162.1_g00009.1, Sme2.5_17498.1_g00002.1, Sme2.5_05148.1_g00004.1, Sme2.5_00421.1_g00010.1, Sme2.5_00046.1_g00019.1, Sme2.5_08758.1_g00004.1, Sme2.5_00624.1_g00006.1, Sme2.5_00651.1_g00007.1, Sme2.5_01681.1_g00018.1, Sme2.5_07469.1_g00006.1, Sme2.5_13088.1_g00001.1, Sme2.5_02151.1_g00006.1,
Sme2.5_28464.1_g00001.1, Sme2.5_01421.1_g00004.1, Sme2.5_04145.1_g00003.1, Sme2.5_01107.1_g00001.1, Sme2.5_02987.1_g00004.1, Sme2.5_01640.1_g00006.1, Sme2.5_00210.1_g00014.1, Sme2.5_02148.1_g00007.1, Sme2.5_00477.1_g00004.1, Sme2.5_02172.1_g00008.1, Sme2.5_14191.1_g00002.1, Sme2.5_03021.1_g00006.1, Sme2.5_03142.1_g00008.1, Sme2.5_04742.1_g00006.1, Sme2.5_00846.1_g00010.1, Sme2.5_01002.1_g00009.1, Sme2.5_07959.1_g00001.1, Sme2.5_30433.1_g00001.1, Sme2.5_04794.1_g00006.1, Sme2.5_04621.1_g00004.1, Sme2.5_01411.1_g00006.1, Sme2.5_16984.1_g00001.1, Sme2.5_05790.1_g00006.1, Sme2.5_01829.1_g00003.1, Sme2.5_02241.1_g00002.1,
Sme2.5_02073.1_g00004.1, Sme2.5_00445.1_g00002.1, Sme2.5_06315.1_g00001.1, Sme2.5_10290.1_g00003.1, Sme2.5_00971.1_g00007.1, Sme2.5_01746.1_g00005.1, Sme2.5_13248.1_g00001.1, Sme2.5_07181.1_g00006.1, Sme2.5_00745.1_g00003.1, Sme2.5_00112.1_g00008.1, Sme2.5_03647.1_g00004.1, Sme2.5_15738.1_g00002.1, Sme2.5_00696.1_g00012.1, Sme2.5_00307.1_g00022.1, Sme2.5_04198.1_g00003.1, Sme2.5_11307.1_g00002.1, Sme2.5_05148.1_g00003.1, Sme2.5_01514.1_g00006.1, Sme2.5_01243.1_g00010.1, Sme2.5_10120.1_g00001.1, Sme2.5_04088.1_g00001.1, Sme2.5_02747.1_g00008.1, Sme2.5_00345.1_g00016.1, Sme2.5_04218.1_g00004.1, Sme2.5_03565.1_g00006.1,
Sme2.5_13522.1_g00002.1, Sme2.5_26180.1_g00001.1, Sme2.5_24704.1_g00001.1, Sme2.5_00081.1_g00023.1, Sme2.5_05356.1_g00001.1, Sme2.5_05787.1_g00004.1, Sme2.5_07909.1_g00002.1, Sme2.5_11772.1_g00001.1, Sme2.5_06888.1_g00001.1, Sme2.5_09848.1_g00002.1, Sme2.5_10868.1_g00001.1, Sme2.5_11142.1_g00003.1, Sme2.5_03388.1_g00004.1, Sme2.5_11430.1_g00003.1, Sme2.5_05742.1_g00007.1, Sme2.5_02555.1_g00008.1, Sme2.5_02953.1_g00003.1, Sme2.5_14458.1_g00001.1, Sme2.5_03872.1_g00001.1, Sme2.5_03754.1_g00005.1, Sme2.5_01140.1_g00012.1, Sme2.5_16878.1_g00001.1, Sme2.5_00164.1_g00003.1, Sme2.5_07636.1_g00001.1, Sme2.5_18117.1_g00001.1,
Sme2.5_08910.1_g00002.1, Sme2.5_05703.1_g00002.1, Sme2.5_02446.1_g00011.1, Sme2.5_00051.1_g00009.1, Sme2.5_01557.1_g00007.1, Sme2.5_07048.1_g00004.1, Sme2.5_02102.1_g00006.1, Sme2.5_03786.1_g00004.1, Sme2.5_01346.1_g00010.1, Sme2.5_06966.1_g00002.1, Sme2.5_12683.1_g00001.1, Sme2.5_00127.1_g00022.1, Sme2.5_01739.1_g00004.1, Sme2.5_02402.1_g00006.1, Sme2.5_00697.1_g00004.1, Sme2.5_11433.1_g00001.1, Sme2.5_21191.1_g00001.1, Sme2.5_04793.1_g00007.1, Sme2.5_13611.1_g00002.1, Sme2.5_00804.1_g00003.1, Sme2.5_00913.1_g00005.1, Sme2.5_02822.1_g00007.1, Sme2.5_13487.1_g00002.1, Sme2.5_01745.1_g00010.1, Sme2.5_00806.1_g00003.1,
Sme2.5_04630.1_g00005.1, Sme2.5_01518.1_g00005.1, Sme2.5_17426.1_g00002.1, Sme2.5_10403.1_g00001.1, Sme2.5_02133.1_g00008.1, Sme2.5_00081.1_g00003.1, Sme2.5_06349.1_g00001.1, Sme2.5_06312.1_g00005.1, Sme2.5_15511.1_g00002.1, Sme2.5_00892.1_g00001.1, Sme2.5_02011.1_g00008.1, Sme2.5_01767.1_g00005.1, Sme2.5_00066.1_g00023.1, Sme2.5_00134.1_g00012.1, Sme2.5_13695.1_g00001.1, Sme2.5_01428.1_g00011.1, Sme2.5_04170.1_g00006.1, Sme2.5_00329.1_g00017.1, Sme2.5_02237.1_g00007.1, Sme2.5_04054.1_g00001.1, Sme2.5_10484.1_g00003.1, Sme2.5_06529.1_g00002.1, Sme2.5_05387.1_g00003.1, Sme2.5_01510.1_g00001.1, Sme2.5_03011.1_g00001.1,
Sme2.5_00689.1_g00005.1, Sme2.5_04110.1_g00005.1, Sme2.5_09165.1_g00002.1, Sme2.5_03679.1_g00005.1, Sme2.5_01580.1_g00005.1, Sme2.5_07251.1_g00003.1, Sme2.5_02709.1_g00012.1, Sme2.5_00179.1_g00030.1, Sme2.5_12546.1_g00001.1, Sme2.5_01474.1_g00003.1, Sme2.5_05652.1_g00004.1, Sme2.5_07798.1_g00001.1, Sme2.5_03612.1_g00004.1, Sme2.5_05742.1_g00003.1, Sme2.5_02000.1_g00013.1, Sme2.5_07104.1_g00001.1, Sme2.5_10327.1_g00003.1, Sme2.5_01753.1_g00002.1, Sme2.5_03337.1_g00006.1, Sme2.5_04120.1_g00001.1, Sme2.5_01670.1_g00004.1, Sme2.5_27526.1_g00001.1, Sme2.5_07789.1_g00001.1, Sme2.5_03242.1_g00006.1, Sme2.5_00618.1_g00008.1,
Sme2.5_00046.1_g00018.1, Sme2.5_02138.1_g00004.1, Sme2.5_01926.1_g00006.1, Sme2.5_00970.1_g00004.1, Sme2.5_12308.1_g00001.1, Sme2.5_01657.1_g00002.1, Sme2.5_06733.1_g00001.1, Sme2.5_08724.1_g00002.1, Sme2.5_09608.1_g00002.1, Sme2.5_02526.1_g00003.1, Sme2.5_12795.1_g00004.1, Sme2.5_11384.1_g00002.1, Sme2.5_00763.1_g00014.1, Sme2.5_09924.1_g00002.1, Sme2.5_00345.1_g00005.1, Sme2.5_02013.1_g00002.1, Sme2.5_04960.1_g00005.1, Sme2.5_01528.1_g00012.1, Sme2.5_14260.1_g00001.1, Sme2.5_04291.1_g00011.1, Sme2.5_18833.1_g00001.1, Sme2.5_01270.1_g00013.1, Sme2.5_01750.1_g00004.1, Sme2.5_01253.1_g00001.1, Sme2.5_17232.1_g00001.1,
Sme2.5_04884.1_g00001.1, Sme2.5_00849.1_g00008.1, Sme2.5_03516.1_g00005.1, Sme2.5_20941.1_g00001.1, Sme2.5_00414.1_g00006.1, Sme2.5_01596.1_g00011.1, Sme2.5_08991.1_g00002.1, Sme2.5_01111.1_g00002.1, Sme2.5_18423.1_g00002.1, Sme2.5_02671.1_g00009.1, Sme2.5_04615.1_g00002.1, Sme2.5_13537.1_g00001.1, Sme2.5_01719.1_g00001.1, Sme2.5_13798.1_g00002.1, Sme2.5_01772.1_g00004.1, Sme2.5_05699.1_g00008.1, Sme2.5_00416.1_g00012.1, Sme2.5_00030.1_g00002.1, Sme2.5_00736.1_g00014.1, Sme2.5_09275.1_g00003.1, Sme2.5_31758.1_g00001.1, Sme2.5_13252.1_g00002.1, Sme2.5_06307.1_g00006.1, Sme2.5_04424.1_g00001.1, Sme2.5_00242.1_g00007.1,
Sme2.5_03220.1_g00001.1, Sme2.5_08247.1_g00002.1, Sme2.5_04443.1_g00005.1, Sme2.5_01422.1_g00010.1, Sme2.5_00063.1_g00002.1, Sme2.5_03307.1_g00001.1, Sme2.5_03649.1_g00004.1, Sme2.5_13753.1_g00002.1, Sme2.5_00103.1_g00012.1, Sme2.5_05378.1_g00002.1, Sme2.5_16808.1_g00003.1, Sme2.5_23799.1_g00001.1, Sme2.5_01780.1_g00006.1, Sme2.5_00090.1_g00002.1, Sme2.5_04132.1_g00004.1, Sme2.5_02464.1_g00007.1, Sme2.5_02943.1_g00002.1, Sme2.5_04191.1_g00004.1, Sme2.5_00144.1_g00003.1, Sme2.5_06374.1_g00001.1, Sme2.5_01882.1_g00007.1, Sme2.5_00791.1_g00006.1, Sme2.5_03873.1_g00002.1, Sme2.5_07052.1_g00003.1, Sme2.5_09897.1_g00002.1,
Sme2.5_13021.1_g00002.1, Sme2.5_01151.1_g00013.1, Sme2.5_08474.1_g00002.1, Sme2.5_16481.1_g00001.1, Sme2.5_00056.1_g00024.1, Sme2.5_06090.1_g00002.1, Sme2.5_04134.1_g00002.1, Sme2.5_09946.1_g00003.1, Sme2.5_02611.1_g00014.1, Sme2.5_01309.1_g00006.1, Sme2.5_03843.1_g00005.1, Sme2.5_07774.1_g00003.1, Sme2.5_02590.1_g00006.1, Sme2.5_00373.1_g00001.1, Sme2.5_07428.1_g00002.1, Sme2.5_03121.1_g00002.1, Sme2.5_02561.1_g00004.1, Sme2.5_03231.1_g00002.1, Sme2.5_03709.1_g00002.1, Sme2.5_03629.1_g00004.1, Sme2.5_01806.1_g00001.1, Sme2.5_02323.1_g00001.1, Sme2.5_00007.1_g00001.1, Sme2.5_19943.1_g00001.1, Sme2.5_00771.1_g00010.1,
Sme2.5_12844.1_g00002.1, Sme2.5_04383.1_g00001.1, Sme2.5_03068.1_g00006.1, Sme2.5_03809.1_g00001.1, Sme2.5_01092.1_g00010.1, Sme2.5_16350.1_g00002.1, Sme2.5_04368.1_g00008.1, Sme2.5_00134.1_g00002.1, Sme2.5_07966.1_g00008.1, Sme2.5_01860.1_g00003.1, Sme2.5_11230.1_g00001.1, Sme2.5_04206.1_g00004.1, Sme2.5_11526.1_g00001.1, Sme2.5_00083.1_g00013.1, Sme2.5_04121.1_g00001.1, Sme2.5_01441.1_g00001.1, Sme2.5_00053.1_g00029.1, Sme2.5_05690.1_g00004.1, Sme2.5_05043.1_g00006.1, Sme2.5_01412.1_g00014.1, Sme2.5_01768.1_g00010.1, Sme2.5_22047.1_g00001.1, Sme2.5_03680.1_g00006.1, Sme2.5_09916.1_g00001.1, Sme2.5_02517.1_g00008.1,
Sme2.5_03770.1_g00001.1, Sme2.5_04174.1_g00003.1, Sme2.5_03618.1_g00002.1, Sme2.5_07175.1_g00002.1, Sme2.5_02724.1_g00002.1, Sme2.5_00777.1_g00008.1, Sme2.5_01924.1_g00001.1, Sme2.5_26756.1_g00001.1, Sme2.5_00581.1_g00011.1, Sme2.5_03288.1_g00005.1, Sme2.5_05914.1_g00001.1, Sme2.5_02177.1_g00002.1, Sme2.5_17325.1_g00001.1, Sme2.5_04794.1_g00004.1, Sme2.5_17869.1_g00001.1, Sme2.5_08724.1_g00003.1, Sme2.5_06421.1_g00002.1, Sme2.5_01455.1_g00016.1, Sme2.5_03319.1_g00001.1, Sme2.5_14883.1_g00002.1, Sme2.5_08256.1_g00005.1, Sme2.5_03070.1_g00006.1, Sme2.5_04890.1_g00005.1, Sme2.5_01329.1_g00002.1

Regulon: Sme2.5_08580.1_g00003.1 targets
